AMP biosynthesis via de novo pathway in Rhizopus azygosporus

Class: Purine metabolism. Proteins placed by automatic annotation (unreviewed entries).

Sub-pathway: AMP from IMP
Step 1 of 2: adenylosuccinate synthase (EC 6.3.4.4). Genes: CU097_003073 (A0A367JVA7)
  IMP + L-aspartate + GTP = N(6)-(1,2-dicarboxyethyl)-AMP + GDP + phosphate + 2 H(+) [RHEA:15753]
Step 2 of 2: adenylosuccinate lyase (EC 4.3.2.2). Genes: ADE13 (CU097_009969, A0A367JHN8)
  (2S)-2-[5-amino-1-(5-phospho-beta-D-ribosyl)imidazole-4-carboxamido]succinate = 5-amino-1-(5-phospho-beta-D-ribosyl)imidazole-4-carboxamide + fumarate [RHEA:23920]
  N(6)-(1,2-dicarboxyethyl)-AMP = fumarate + AMP [RHEA:16853]
